Nucleotides and nucleic acids in Rubrivivax gelatinosus IL144
Subsystem of EMBL GEMs Rubrivivax gelatinosus IL144, a genome-scale metabolic model of Rubrivivax gelatinosus IL144. It holds 5 reactions and 2 genes.
The model file names no subsystems; reactions are grouped by the subsystem or pathway that their identifiers have in BiGG, VMH, KEGG or MetaCyc, so a group may be only a fragment of its pathway.

1. 3  nucleotidase  3  AMP (3NUCLE1), EC 3.1.3.6
   H2O + 3'-AMP → Adenosine + Phosphate  (cytosol)
   Genes: WP_052311013.1

2. 3  nucleotidase  3  UMP (3NUCLE2), EC 3.1.3.6
   H2O + 3'-UMP → Phosphate + Uridine  (cytosol)
   Genes: WP_052311013.1

3. 3  nucleotidase  3  cMP (3NUCLE3), EC 3.1.3.6
   H2O + 3'-cmp → Cytidine + Phosphate  (cytosol)
   Genes: WP_052311013.1

4. 3  nucleotidase  guanosine 3  phosphate (3NUCLE4), EC 3.1.3.6
   H2O + 3'-GMP → Guanosine + Phosphate  (cytosol)
   Genes: WP_052311013.1

5. Uricase (URIC), EC 1.7.3.3
   2 H2O + O2 + Urate → Allantoin + CO2 + Hydrogen peroxide  (cytosol)
   Genes: WP_014430173.1

Genes: WP_052311013.1, WP_014430173.1